Organism: Candidatus Chlamydia sanziniae. Proteins placed by automatic annotation (unreviewed entries).

Sub-pathway: lipid IV(A) from (3R)-3-hydroxytetradecanoyl-[acyl-carrier-protein] and UDP-N-acetyl-alpha-D-glucosamine
Step 1 of 6: acyl-[acyl-carrier-protein]--UDP-N-acetylglucosamine O-acyltransferase (EC 2.3.1.129). Genes: lpxA (Cs308_0281, A0A1A9HWI5)
  a (3R)-hydroxyacyl-[ACP] + UDP-N-acetyl-alpha-D-glucosamine = a UDP-3-O-[(3R)-3-hydroxyacyl]-N-acetyl-alpha-D-glucosamine + holo-[ACP] [RHEA:67812]
Step 2 of 6: UDP-3-O-acyl-N-acetylglucosamine deacetylase (EC 3.5.1.108). Genes: lpxC (Cs308_0283, A0A1A9HWN2)
  a UDP-3-O-[(3R)-3-hydroxyacyl]-N-acetyl-alpha-D-glucosamine + H2O = a UDP-3-O-[(3R)-3-hydroxyacyl]-alpha-D-glucosamine + acetate [RHEA:67816]
Step 6 of 6: tetraacyldisaccharide 4'-kinase (EC 2.7.1.130). Genes: lpxK (Cs308_0153, A0A1A9HWA1)
  a lipid A disaccharide + ATP = a lipid IVA + ADP + H(+) [RHEA:67840]

Pathway: lipid IV(A) biosynthesis (glycolipid biosynthesis) in Candidatus Chlamydia sanziniae.
